Organism: Chenopodium quinoa
Source: MapMan bin assignment (PLAZA 5.0)

Genes assigned to this bin (2):
- AUR62015995
- AUR62021202

MapMan bin: Solute transport > primary active transport > V-type ATPase complex > peripheral V1 subcomplex > subunit C
Identifier: 24.1.1.2.3
Parent bin: Solute transport > primary active transport > V-type ATPase complex > peripheral V1 subcomplex
